Glutathione metabolism in Fusobacterium nucleatum 13 3C
Subsystem of AGORA2 Fusobacterium nucleatum 13 3C, a genome-scale metabolic model of Fusobacterium nucleatum 13 3C, version 2.01. It holds 5 reactions and 3 genes.

- L-cysteinylglycine + H2O → L-cysteine + Glycine in the cytosol. Alanyl Aminopeptidase (Cys-Gly) (EC 3.4.11.1, 3.4.11.2, 3.4.11.23, 3.4.13.-, 3.4.13.18), encoded by HMPREF2085_RS05545 or HMPREF2085_RS03360.
- ATP + L-cysteine + L-glutamate → ADP + gamma-L-Glutamyl-L-cysteine + H+ + phosphate in the cytosol. Gamma-Glutamylcysteine Synthetase (EC 6.3.2.2), no gene assigned.
- ATP + gamma-L-Glutamyl-L-cysteine + Glycine → ADP + Reduced glutathione + H+ + phosphate in the cytosol. Glutathione Synthetase (EC 6.3.2.3), no gene assigned.
- 2 Reduced glutathione + Hydrogen peroxide → Oxidized glutathione + 2 H2O in the cytosol. Glutathione Peroxidase (EC 1.11.1.9), encoded by HMPREF2085_RS00950.
- L-cysteinylglycine + L-glutamate → Reduced glutathione + H2O in the cytosol. Gamma-glutamyltransferase (EC 2.3.2.2), no gene assigned.